L-arginine biosynthesis in Bathycoccus prasinos

Class: Amino-acid biosynthesis. Proteins placed by automatic annotation (unreviewed entries).

Sub-pathway: N(2)-acetyl-L-ornithine from L-glutamate
Step 1 of 4: amino-acid N-acetyltransferase (EC 2.3.1.1). Genes: Bathy01g07010 (K8E8X5)
  L-glutamate + acetyl-CoA = N-acetyl-L-glutamate + CoA + H(+) [RHEA:24292]
Step 1 of 4: amino-acid N-acetyltransferase (EC 2.3.1.1); glutamate N-acetyltransferase (EC 2.3.1.35). Genes: Bathy01g07200 (K8EPW0)
  L-glutamate + acetyl-CoA = N-acetyl-L-glutamate + CoA + H(+) [RHEA:24292]
  N(2)-acetyl-L-ornithine + L-glutamate = N-acetyl-L-glutamate + L-ornithine [RHEA:15349]

Not placed at a step:
Other members. Genes: Bathy12g03110 (K8EL95), Bathy16g02340 (K8FD79)
